Caprolactam degradation - Tateyamaria omphalii
KEGG pathway tom00930
Organism: Tateyamaria omphalii (Prokaryotes > Bacteria > Alphaproteobacteria > Tateyamaria)
Projected from a reference pathway through KEGG orthologs, so not all of it need apply to this organism.
Class: Metabolism > Xenobiotics biodegradation and metabolism

## Reactions
  epsilon-Caprolactone => 6-Hydroxyhexanoic acid. epsilon-Caprolactone + H2O <=> 6-Hydroxyhexanoic acid (R03751, EC 3.1.1.17, 3.1.1.83). Catalysed by gluconolactonase: BWR18_19910; epsilon-lactone hydrolase: BWR18_18875.
  5-Carboxy-2-pentenoyl-CoA => (3S)-3-Hydroxyadipyl-CoA. 5-Carboxy-2-pentenoyl-CoA + H2O <=> (3S)-3-Hydroxyadipyl-CoA (R06942, EC 4.2.1.17). Catalysed by 3-hydroxyacyl-CoA dehydrogenase / enoyl-CoA hydratase / 3-hydroxybutyryl-CoA epimerase: BWR18_03145.
  (3S)-3-Hydroxyadipyl-CoA => 3-Oxoadipyl-CoA. (3S)-3-Hydroxyadipyl-CoA + NAD+ <=> 3-Oxoadipyl-CoA + NADH + H+ (R06941, EC 1.1.1.35). Catalysed by 3-hydroxyacyl-CoA dehydrogenase / enoyl-CoA hydratase / 3-hydroxybutyryl-CoA epimerase: BWR18_03145.
  Cyclohexane => Cyclohexanol. Cyclohexane + Oxygen + NADH + H+ <=> Cyclohexanol + NAD+ + H2O (R06945, EC 1.14.15.3). Catalysed by alkane 1-monooxygenase: BWR18_04840, BWR18_15845.
